MapMan bin: Protein homeostasis > ubiquitin-proteasome system > ubiquitin-fold protein conjugation > Cullin-based ubiquitylation complexes > CUL4-DDB1 E3 ubiquitin ligase complexes > COP10-DET1 module > regulator component DET1
Species: Digitaria exilis
Database: MapMan bin assignment (PLAZA 5.0)
Identifier: 19.2.2.8.3.3.2
Parent bin: Protein homeostasis > ubiquitin-proteasome system > ubiquitin-fold protein conjugation > Cullin-based ubiquitylation complexes > CUL4-DDB1 E3 ubiquitin ligase complexes > COP10-DET1 module

Genes assigned to this bin (2):
- Dexi5A01G0016280
- Dexi5B01G0016520
